Amino acid catabolism

Organism: Oryza rufipogon
Source: Plant Reactome R-ORU-5655124; GO: amino acid catabolic process (GO:0009063)

Inferred computationally, by protein orthology, from the curated rice pathway; names of forms and residue numbers follow that pathway's proteins.

Part of: Amino acid metabolism
Child pathways:
- Asparagine degradation I
- Glutamate degradation
- Lysine degradation I
- Lysine degradation II
- Phenylalanine degradation III
- Threonine degradation
- tyrosine degradation I
- Proline degradation
- Valine degradation
- Cysteine degradation

Genes (sub-pathways included) (56): ORUFI01G13080, ORUFI01G13090, ORUFI01G28710, ORUFI01G42160, ORUFI02G05290, ORUFI02G05730, ORUFI02G07460, ORUFI02G13550, ORUFI02G13570, ORUFI02G21890, ORUFI02G27770, ORUFI02G32860, ORUFI02G36510, ORUFI02G38640, ORUFI03G09580, ORUFI03G09910, ORUFI03G14280, ORUFI03G22460, ORUFI03G25820, ORUFI03G33590, ORUFI03G41420, ORUFI04G11750, ORUFI04G12020, ORUFI04G15450, ORUFI04G18960, ORUFI04G20250, ORUFI04G22360, ORUFI04G26840, ORUFI04G31720, ORUFI05G01920, ORUFI06G00160, ORUFI06G10950, ORUFI06G14500, ORUFI06G14510, ORUFI06G14840, ORUFI06G26530, ORUFI07G04230, ORUFI07G05650, ORUFI07G20170, ORUFI07G28260, ORUFI07G28430, ORUFI08G06780, ORUFI08G19620, ORUFI09G06940, ORUFI09G12570, ORUFI10G19020, ORUFI10G19190, ORUFI11G06530, ORUFI11G08410, ORUFI11G17870, ORUFI11G22960, ORUFI12G02590, ORUFI12G05710, ORUFI12G06970, ORUFI12G11860, ORUFI12G20490